External stimuli response > virus > virus infection
Spirodela polyrhiza, MapMan bin assignment (PLAZA 5.0)

Identifier: 26.11.3
Parent bin: External stimuli response > virus
Child terms with annotated genes: External stimuli response > virus > virus infection > susceptibility factor (EXA1) (2); External stimuli response > virus > virus infection > resistance factor (BTR1) (1)

External stimuli response > virus > virus infection > susceptibility factor (EXA1) (2):
Spipo2G0103100, Spipo2G0103200

External stimuli response > virus > virus infection > resistance factor (BTR1) (1):
- Spipo0G0099100
